A KEGG organism pathway
Organism: Crossiella sp. CA-258035 (Prokaryotes > Bacteria > Actinomycetota > Crossiella)
Derived from the reference map by orthology, which does not show that the pathway is active here.

[Reaction sequence 1]
1) Pyruvate => (S)-2-Acetolactate. (S)-2-Acetolactate + CO2 <=> 2 Pyruvate (R00226, EC 2.2.1.6). Catalysed by acetolactate synthase I/II/III large subunit: N8J89_06370, N8J89_21570, N8J89_24140, N8J89_34410, N8J89_35965; acetolactate synthase I/III small subunit: ilvN (N8J89_34405).
2) (S)-2-Acetolactate <=> 3-Hydroxy-3-methyl-2-oxobutanoic acid (R05071, EC 1.1.1.86). Catalysed by ketol-acid reductoisomerase: ilvC (N8J89_34400).
3) 3-Hydroxy-3-methyl-2-oxobutanoic acid <=> (R)-2,3-Dihydroxy-3-methylbutanoate. (R)-2,3-Dihydroxy-3-methylbutanoate + NADP+ <=> 3-Hydroxy-3-methyl-2-oxobutanoic acid + NADPH + H+ (R04440, EC 1.1.1.86). Catalysed by ketol-acid reductoisomerase: ilvC.
* Alternative to steps 2-3: (S)-2-Acetolactate => (R)-2,3-Dihydroxy-3-methylbutanoate. (R)-2,3-Dihydroxy-3-methylbutanoate + NADP+ <=> (S)-2-Acetolactate + NADPH + H+ (R04439, EC 1.1.1.86). Catalysed by ketol-acid reductoisomerase: ilvC.
4) (R)-2,3-Dihydroxy-3-methylbutanoate => 3-Methyl-2-oxobutanoic acid. (R)-2,3-Dihydroxy-3-methylbutanoate <=> 3-Methyl-2-oxobutanoic acid + H2O (R04441, EC 4.2.1.9). Catalysed by dihydroxy-acid dehydratase: ilvD (N8J89_28300), ilvD (N8J89_34420).
5) 3-Methyl-2-oxobutanoic acid => L-Valine. L-Valine + 2-Oxoglutarate <=> 3-Methyl-2-oxobutanoic acid + L-Glutamate (R01214, EC 2.6.1.42). Catalysed by branched-chain amino acid aminotransferase: N8J89_09185.
6) New starting compound: 2-Oxobutanoate => (S)-2-Aceto-2-hydroxybutanoate. Pyruvate + 2-Oxobutanoate <=> (S)-2-Aceto-2-hydroxybutanoate + CO2 (R08648, EC 2.2.1.6). Catalysed by acetolactate synthase I/II/III large subunit: N8J89_06370, N8J89_21570, N8J89_24140, N8J89_34410, N8J89_35965; acetolactate synthase I/III small subunit: ilvN.
7) (S)-2-Aceto-2-hydroxybutanoate <=> (R)-3-Hydroxy-3-methyl-2-oxopentanoate (R05069, EC 1.1.1.86). Catalysed by ketol-acid reductoisomerase: ilvC.
8) (R)-3-Hydroxy-3-methyl-2-oxopentanoate <=> (R)-2,3-Dihydroxy-3-methylpentanoate. (R)-2,3-Dihydroxy-3-methylpentanoate + NADP+ <=> (R)-3-Hydroxy-3-methyl-2-oxopentanoate + NADPH + H+ (R05068, EC 1.1.1.86). Catalysed by ketol-acid reductoisomerase: ilvC.
9) (R)-2,3-Dihydroxy-3-methylpentanoate => (S)-3-Methyl-2-oxopentanoic acid. (R)-2,3-Dihydroxy-3-methylpentanoate <=> (S)-3-Methyl-2-oxopentanoic acid + H2O (R05070, EC 4.2.1.9). Catalysed by dihydroxy-acid dehydratase: ilvD.
10) (S)-3-Methyl-2-oxopentanoic acid => L-Isoleucine. L-Isoleucine + 2-Oxoglutarate <=> (S)-3-Methyl-2-oxopentanoic acid + L-Glutamate (R02199, EC 2.6.1.42). Catalysed by branched-chain amino acid aminotransferase: N8J89_09185.

[Reaction sequence 2]
1) 3-Methyl-2-oxobutanoic acid + Acetyl-CoA => alpha-Isopropylmalate. alpha-Isopropylmalate + CoA <=> Acetyl-CoA + 3-Methyl-2-oxobutanoic acid + H2O (R01213, EC 2.3.3.13). Catalysed by 2-isopropylmalate synthase: leuA (N8J89_01205), cimA (N8J89_34335).
2) alpha-Isopropylmalate <=> (2R,3S)-3-Isopropylmalate. alpha-Isopropylmalate <=> 2-Isopropylmaleate + H2O (R03968, EC 4.2.1.33). Catalysed by 3-isopropylmalate/(R)-2-methylmalate dehydratase large subunit: leuC (N8J89_34280); 3-isopropylmalate/(R)-2-methylmalate dehydratase small subunit: leuD (N8J89_34275). Then: (2R,3S)-3-Isopropylmalate <=> 2-Isopropylmaleate + H2O (R04001, EC 4.2.1.33). Catalysed by 3-isopropylmalate/(R)-2-methylmalate dehydratase large subunit: leuC; 3-isopropylmalate/(R)-2-methylmalate dehydratase small subunit: leuD.
3) (2R,3S)-3-Isopropylmalate => 4-Methyl-2-oxopentanoate. (2R,3S)-3-Isopropylmalate + NAD+ <=> (2S)-2-Isopropyl-3-oxosuccinate + NADH + H+ (R04426, EC 1.1.1.85). Catalysed by 3-isopropylmalate dehydrogenase: N8J89_34355. Then: 4-Methyl-2-oxopentanoate + CO2 <=> (2S)-2-Isopropyl-3-oxosuccinate (R01652). Non-enzymatic.

[Reaction sequence 3 (genes listed for only part of it)]
1) Pyruvate => (R)-2-Methylmalate. Reaction R07399. No gene is listed for this step.
2) (R)-2-Methylmalate => 2-Methylmaleate. (R)-2-Methylmalate <=> 2-Methylmaleate + H2O (R03896, EC 4.2.1.35). Catalysed by 3-isopropylmalate/(R)-2-methylmalate dehydratase large subunit: leuC; 3-isopropylmalate/(R)-2-methylmalate dehydratase small subunit: leuD.
3) 2-Methylmaleate => D-erythro-3-Methylmalate. 2-Methylmaleate + H2O <=> D-erythro-3-Methylmalate (R03898, EC 4.2.1.35). Catalysed by 3-isopropylmalate/(R)-2-methylmalate dehydratase large subunit: leuC; 3-isopropylmalate/(R)-2-methylmalate dehydratase small subunit: leuD.
4) D-erythro-3-Methylmalate => 2-Oxobutanoate. 2-Oxobutanoate + CO2 + NADH + H+ <=> D-erythro-3-Methylmalate + NAD+ (R00994, EC 1.1.1.85). Catalysed by 3-isopropylmalate dehydrogenase: N8J89_34355.

[Further reactions]
* L-Threonine => 2-Oxobutanoate. L-Threonine <=> 2-Oxobutanoate + Ammonia (R00996, EC 4.3.1.19). Catalysed by threonine dehydratase: ilvA (N8J89_24115), N8J89_34585.
* L-Leucine <=> 4-Methyl-2-oxopentanoate. L-Leucine + 2-Oxoglutarate <=> 4-Methyl-2-oxopentanoate + L-Glutamate (R01090, EC 2.6.1.42). Catalysed by branched-chain amino acid aminotransferase: N8J89_09185.

This pathway is Valine, leucine and isoleucine biosynthesis - Crossiella sp. CA-258035.
KEGG pathway cros00290
Class: Metabolism > Amino acid metabolism

[Modules complete in this genome]
* Valine/isoleucine biosynthesis, pyruvate => valine / 2-oxobutanoate => isoleucine (M00019)
* Isoleucine biosynthesis, threonine => 2-oxobutanoate => isoleucine (M00570)
* Leucine biosynthesis, 2-oxoisovalerate => 2-oxoisocaproate (M00432)
